Phosphatidylethanolamine biosynthesis in Hoylesella pleuritidis F0068

Class: Phospholipid metabolism. Proteins placed by automatic annotation (unreviewed entries).

Sub-pathway: phosphatidylethanolamine from CDP-diacylglycerol
Step 2 of 2: phosphatidylserine decarboxylase (EC 4.1.1.65). Genes: psd (HMPREF1218_1218, U2MBU0)
  a 1,2-diacyl-sn-glycero-3-phospho-L-serine + H(+) = a 1,2-diacyl-sn-glycero-3-phosphoethanolamine + CO2 [RHEA:20828]
